A KEGG organism pathway
Organism: Xanthomonas cerealis (Prokaryotes > Bacteria > other Gammaproteobacteria > Xanthomonas)
Projected from a reference pathway through KEGG orthologs, so not all of it need apply to this organism.
Only part of this genome's gene assignments is listed here.

Reaction sequence 1 (genes listed for only part of it):
Step 1: Pyruvate => (R)-2-Methylmalate. Reaction R07399.
Step 2: (R)-2-Methylmalate <=> 2-Methylmaleate. (R)-2-Methylmalate <=> 2-Methylmaleate + H2O (R03896, EC 4.2.1.35). Catalysed by 3-isopropylmalate/(R)-2-methylmalate dehydratase large subunit: leuC (KHA79_03690); 3-isopropylmalate/(R)-2-methylmalate dehydratase small subunit: leuD (KHA79_03680).
Step 3: 2-Methylmaleate <=> D-erythro-3-Methylmalate. 2-Methylmaleate + H2O <=> D-erythro-3-Methylmalate (R03898, EC 4.2.1.35). Catalysed by 3-isopropylmalate/(R)-2-methylmalate dehydratase large subunit: leuC; 3-isopropylmalate/(R)-2-methylmalate dehydratase small subunit: leuD.
Step 4: D-erythro-3-Methylmalate <=> 2-Oxobutanoate. 2-Oxobutanoate + CO2 + NADH + H+ <=> D-erythro-3-Methylmalate + NAD+ (R00994, EC 1.1.1.85). Catalysed by 3-isopropylmalate dehydrogenase: leuB (KHA79_03675).

Further reactions:
Itaconate <=> Itaconyl-CoA. ATP + Itaconate + CoA <=> ADP + Orthophosphate + Itaconyl-CoA (R02404, EC 6.2.1.5). Catalysed by succinyl-CoA synthetase alpha subunit: sucD (KHA79_04570); succinyl-CoA synthetase beta subunit: sucC (KHA79_04565).

This pathway is C5-Branched dibasic acid metabolism - Xanthomonas cerealis.
KEGG pathway xcs00660
Class: Metabolism > Carbohydrate metabolism
